Organism: Elaeis guineensis
Source: MapMan bin assignment (PLAZA 5.0)

Family (8):
p5.00_sc00108_p0045, p5.00_sc00198_p0013, p5.00_sc00010_p0199, p5.00_sc00096_p0079, p5.00_sc00021_p0018, p5.00_sc00211_p0005, p5.00_sc00164_p0001, p5.00_sc00055_p0031

Family (24):
p5.00_sc00001_p0109, p5.00_sc00003_p0258, p5.00_sc00003_p0366, p5.00_sc00003_p0367, p5.00_sc00004_p0001, p5.00_sc00004_p0229, p5.00_sc00007_p0150, p5.00_sc00015_p0005, p5.00_sc00015_p0088, p5.00_sc00016_p0076, p5.00_sc00017_p0148, p5.00_sc00033_p0152, p5.00_sc00039_p0168, p5.00_sc00060_p0137, p5.00_sc00062_p0053, p5.00_sc00064_p0029, p5.00_sc00069_p0108, p5.00_sc00166_p0076, p5.00_sc00197_p0004, p5.00_sc00383_p0004, p5.00_sc00872_p0001, p5.00_sc02303_p0002, p5.00_sc05374_p0001, p5.00_sc17680_p0001

MapMan bin: Solute transport > carrier-mediated transport > CPA superfamily
Identifier: 24.2.8
Parent bin: Solute transport > carrier-mediated transport
Child terms with annotated genes: Solute transport > carrier-mediated transport > CPA superfamily > CPA-1 family (8); Solute transport > carrier-mediated transport > CPA superfamily > CPA-2 family (24)
